A KEGG organism pathway
Organism: Pseudoxanthomonas sp. SE1 (Prokaryotes > Bacteria > other Gammaproteobacteria > Pseudoxanthomonas)
The steps and any description are KEGG's general ones. This genome's genes are matched to them by orthology.
Only part of this genome's gene assignments is listed here.

## Interactions and regulation (reference wiring, genes placed by orthology)
Key: -> activation, -| inhibition, => induced expression, =| repressed expression, --- binding, -+- dissociation, ..> indirect effect, -/- lost interaction, ... state change.
OY559_09405 [ACSL] is linked to OY559_09395 [rpfC] via cis-11-Methyl-2-dodecenoic acid

## Genes
OY559_14655: 3-deoxy-7-phosphoheptulonate synthase class II [K01626; EC 2.5.1.54]
OY559_17180: 3-deoxy-7-phosphoheptulonate synthase [K01626; EC 2.5.1.54]
trpE (OY559_03270): (GenBank) anthranilate synthase component I [K01657; EC 4.1.3.27]
OY559_03280: aminodeoxychorismate/anthranilate synthase component II [K01658; EC 4.1.3.27]
OY559_09405: long-chain fatty acid--CoA ligase [K01897; EC 6.2.1.3]
secA (OY559_15810): (GenBank) preprotein translocase subunit SecA [K03070; EC 7.4.2.8]
secB (OY559_00795): preprotein translocase subunit SecB [K03071]
secE (OY559_14855): preprotein translocase subunit SecE [K03073]
secG (OY559_12685): preprotein translocase subunit SecG [K03075]
secY (OY559_14690): preprotein translocase subunit SecY [K03076]
ffh (OY559_13370): (GenBank) signal recognition particle protein [K03106; EC 3.6.5.4]
ftsY (OY559_05180): fused signal recognition particle receptor [K03110]
yajC (OY559_05275): preprotein translocase subunit YajC [K03210]
yidC (OY559_19735): YidC/Oxa1 family membrane protein insertase [K03217]
hfq (OY559_13675): host factor-I protein [K03666]
OY559_17755: ATP-binding protein [K07645; EC 2.7.13.3]
OY559_09395: ATP-binding protein [K10715; EC 2.7.13.3]
crp (OY559_03395): CRP/FNR family transcriptional regulator, cyclic AMP receptor protein [K10914]
ribD (OY559_15970): (GenBank) bifunctional diaminohydroxyphosphoribosylaminopyrimidine deaminase/5-amino-6-(5-phosphoribosylamino)uracil reductase RibD [K11752; EC 3.5.4.26, 1.1.1.193]
OY559_15035: S8 family serine peptidase [K14645; EC 3.4.21.-]
OY559_15325: S8 family peptidase [K14645; EC 3.4.21.-]

This pathway is Quorum sensing - Pseudoxanthomonas sp. SE1.
KEGG pathway psse02024
Class: Cellular Processes > Cellular community - prokaryotes
